Protoheme biosynthesis in Limnochorda pilosa

Class: Porphyrin-containing compound metabolism. Proteins placed by automatic annotation (unreviewed entries).

Member: coproporphyrinogen III oxidase (coproporphyrin-forming) (EC 1.3.3.15). Genes: LIP_0709 (A0A0K2SHH2)
  coproporphyrinogen III + 3 O2 = coproporphyrin III + 3 H2O2 [RHEA:43436]
Member: coproporphyrin ferrochelatase (EC 4.99.1.9). Genes: cpfC (LIP_0708, A0A0K2SHJ6)
  Fe-coproporphyrin III + 2 H(+) = coproporphyrin III + Fe(2+) [RHEA:49572]
